One carbon pool by folate - Flaviflexus ciconiae
KEGG pathway flh00670
Organism: Flaviflexus ciconiae (Prokaryotes > Bacteria > Actinomycetota > Flaviflexus)
Genes are placed on KEGG's reference pathway by orthology. The organism may not use every step.
Class: Metabolism > Metabolism of cofactors and vitamins

C1-unit interconversion, prokaryotes (module M00140, complete in this genome)
(1) Tetrahydrofolate <=> 5,10-Methylenetetrahydrofolate. 5,10-Methylenetetrahydrofolate + Glycine + H2O <=> Tetrahydrofolate + L-Serine (R00945, EC 2.1.2.1). Catalysed by glycine hydroxymethyltransferase: EJ997_05690.
(2) 5,10-Methylenetetrahydrofolate <=> 5,10-Methenyltetrahydrofolate. 5,10-Methylenetetrahydrofolate + NADP+ <=> 5,10-Methenyltetrahydrofolate + NADPH (R01220, EC 1.5.1.5). Catalysed by methylenetetrahydrofolate dehydrogenase (NADP+) / methenyltetrahydrofolate cyclohydrolase: EJ997_05685.
(3) 5,10-Methenyltetrahydrofolate <=> 10-Formyltetrahydrofolate. 5,10-Methenyltetrahydrofolate + H2O <=> 10-Formyltetrahydrofolate + H+ (R01655, EC 3.5.4.9). Catalysed by methylenetetrahydrofolate dehydrogenase (NADP+) / methenyltetrahydrofolate cyclohydrolase: EJ997_05685.
(4) 10-Formyltetrahydrofolate <=> Tetrahydrofolate. Tetrahydrofolate + Formate + ATP <=> ADP + Orthophosphate + 10-Formyltetrahydrofolate (R00943, EC 6.3.4.3). Catalysed by formate--tetrahydrofolate ligase: EJ997_07795.

Further reactions
* Tetrahydrofolate <=> 5,10-Methylenetetrahydrofolate. [Protein]-S8-aminomethyldihydrolipoyllysine + Tetrahydrofolate <=> Dihydrolipoylprotein + 5,10-Methylenetetrahydrofolate + Ammonia (R04125, EC 2.1.2.10). Catalysed by glycine cleavage system T protein (aminomethyltransferase): gcvT (EJ997_02445).
* 5,10-Methylenetetrahydrofolate <=> Dihydrofolate. dUMP + 5,10-Methylenetetrahydrofolate <=> Dihydrofolate + dTMP (R02101, EC 2.1.1.45). Catalysed by thymidylate synthase: EJ997_06650.
* Dihydrofolate <=> Tetrahydrofolate. Tetrahydrofolate + NAD+ <=> Dihydrofolate + NADH + H+ (R00936, EC 1.5.1.3). Catalysed by dihydrofolate reductase: EJ997_06655.
* Dihydrofolate <=> Tetrahydrofolate. Tetrahydrofolate + NADP+ <=> Dihydrofolate + NADPH + H+ (R00939, EC 1.5.1.3). Catalysed by dihydrofolate reductase: EJ997_06655.
* 5,10-Methenyltetrahydrofolate => Folinic acid. Folinic acid <=> 5,10-Methenyltetrahydrofolate + H2O (R02300, EC 2.1.2.10). Catalysed by glycine cleavage system T protein (aminomethyltransferase): gcvT.
* Folinic acid => 5,10-Methenyltetrahydrofolate. ATP + Folinic acid + H+ <=> ADP + Orthophosphate + 5,10-Methenyltetrahydrofolate (R02301, EC 6.3.3.2). Catalysed by 5-formyltetrahydrofolate cyclo-ligase: EJ997_11225.
* 5,10-Methenyltetrahydrofolate => Tetrahydrofolate. 5'-Phosphoribosylglycinamide + 5,10-Methenyltetrahydrofolate + H2O <=> 5'-Phosphoribosyl-N-formylglycinamide + Tetrahydrofolate (R04326, EC 2.1.2.2). Catalysed by phosphoribosylglycinamide formyltransferase 1: EJ997_05790.
* 10-Formyltetrahydrofolate => Tetrahydrofolate. 10-Formyltetrahydrofolate + H2O <=> Formate + Tetrahydrofolate (R00944, EC 3.5.1.10). Catalysed by formyltetrahydrofolate deformylase: purU (EJ997_05695).
* 10-Formyltetrahydrofolate => Tetrahydrofolate. L-Methionyl-tRNA + 10-Formyltetrahydrofolate <=> Tetrahydrofolate + N-Formylmethionyl-tRNA (R03940, EC 2.1.2.9). Catalysed by methionyl-tRNA formyltransferase: EJ997_03380.
* 10-Formyltetrahydrofolate <=> Tetrahydrofolate. 10-Formyltetrahydrofolate + 5'-Phosphoribosylglycinamide <=> Tetrahydrofolate + 5'-Phosphoribosyl-N-formylglycinamide (R04325, EC 2.1.2.2). Catalysed by phosphoribosylglycinamide formyltransferase 1: EJ997_05790.
* 10-Formyltetrahydrofolate <=> Tetrahydrofolate. 10-Formyltetrahydrofolate + 1-(5'-Phosphoribosyl)-5-amino-4-imidazolecarboxamide <=> Tetrahydrofolate + 1-(5'-Phosphoribosyl)-5-formamido-4-imidazolecarboxamide (R04560, EC 2.1.2.3). Catalysed by phosphoribosylaminoimidazolecarboxamide formyltransferase / IMP cyclohydrolase: purH (EJ997_05780).
* Folate => Tetrahydrofolate. Tetrahydrofolate + 2 NAD+ <=> Folate + 2 NADH + 2 H+ (R00937, EC 1.5.1.3). Catalysed by dihydrofolate reductase: EJ997_06655.
* Folate => Tetrahydrofolate. Tetrahydrofolate + 2 NADP+ <=> Folate + 2 NADPH + 2 H+ (R00940, EC 1.5.1.3). Catalysed by dihydrofolate reductase: EJ997_06655.
* Folate <=> Dihydrofolate. Dihydrofolate + NAD+ <=> Folate + NADH + H+ (R02235, EC 1.5.1.3). Catalysed by dihydrofolate reductase: EJ997_06655.
* Folate <=> Dihydrofolate. Dihydrofolate + NADP+ <=> Folate + NADPH + H+ (R02236, EC 1.5.1.3). Catalysed by dihydrofolate reductase: EJ997_06655.

Modules complete in this genome
* C1-unit interconversion, prokaryotes (M00140)
* Betaine biosynthesis, choline => betaine (M00555)
* Glycine cleavage system (M00621)
